Organism: Coprinopsis cinerea okayama7#130. Proteins placed by automatic annotation (unreviewed entries).

Sub-pathway: (R)-mevalonate from acetyl-CoA
Step 3 of 3: hydroxymethylglutaryl-CoA reductase (NADPH) (EC 1.1.1.34). Genes: CC1G_05275 (A8PCG2)
  (R)-mevalonate + 2 NADP(+) + CoA = (3S)-3-hydroxy-3-methylglutaryl-CoA + 2 NADPH + 2 H(+) [RHEA:15989]

Pathway: (R)-mevalonate biosynthesis (metabolic intermediate biosynthesis) in Coprinopsis cinerea okayama7#130.
